Fatty acid synthesis in Mycoplasma arginini HAZ145 1
Subsystem of EMBL GEMs Mycoplasma arginini HAZ145 1, a genome-scale metabolic model of Mycoplasma arginini HAZ145 1. It holds 4 reactions.
The model file names no subsystems; reactions are grouped by the subsystem or pathway that their identifiers have in BiGG, VMH, KEGG or MetaCyc, so a group may be only a fragment of its pathway.

- 3 H+ + Malonyl-[acyl-carrier protein] + Myristoyl-ACP (n-C14:0ACP) + 2 NADPH → Acyl carrier protein + CO2 + H2O + 2 NADP+ + Palmitoyl-ACP (n-C16:0ACP) in the cytosol. Fatty acid biosynthesis (n-C16:0), no gene assigned.
- 3 H+ + Malonyl-[acyl-carrier protein] + 2 NADPH + Palmitoyl-ACP (n-C16:0ACP) → Acyl carrier protein + CO2 + H2O + 2 NADP+ + Octadecanoyl-ACP (n-C18:0ACP) in the cytosol. Fatty acid biosynthesis (n-C18:0), no gene assigned.
- 2 H+ + Malonyl-[acyl-carrier protein] + NADPH + Palmitoyl-ACP (n-C16:0ACP) → Acyl carrier protein + CO2 + H2O + NADP+ + Cis-octadec-11-enoyl-[acyl-carrier protein] (n-C18:1) in the cytosol. Fatty acid biosynthesis (n-C18:1), no gene assigned.
- 2 H+ + Malonyl-[acyl-carrier protein] + Myristoyl-ACP (n-C14:0ACP) + NADPH → Acyl carrier protein + CO2 + H2O + Cis-hexadec-9-enoyl-[acyl-carrier protein] (n-C16:1) + NADP+ in the cytosol. Fatty acid biosynthesis (n-C16:1), no gene assigned.